Amino acid metabolism > degradation > arginine
Saccharum spontaneum, MapMan bin assignment (PLAZA 5.0)

Identifier: 4.2.1
Parent bin: Amino acid metabolism > degradation
Child terms with annotated genes: Amino acid metabolism > degradation > arginine > arginase (5); Amino acid metabolism > degradation > arginine > urease (4); Amino acid metabolism > degradation > arginine > urease accessory protein activities (6)

Amino acid metabolism > degradation > arginine > arginase (5):
Sspon.05G0015190-3C, Sspon.05G0015190-4D, Sspon.05G0015190-1A, Sspon.05G0015200-1A, Sspon.05G0015190-2B

Amino acid metabolism > degradation > arginine > urease (4):
Sspon.02G0025860-1A, Sspon.02G0025860-2B, Sspon.02G0025860-3C, Sspon.02G0043340-1B

Amino acid metabolism > degradation > arginine > urease accessory protein activities (6):
Sspon.04G0017500-1A, Sspon.07G0002070-1A, Sspon.04G0017310-1A, Sspon.04G0037430-1D, Sspon.04G0017500-2B, Sspon.07G0002070-2C
